MapMan bin: Protein homeostasis > ubiquitin-proteasome system > 26S proteasome > 19S regulatory particle > ATPase components > regulatory component RPT4
Species: Lolium perenne
Database: MapMan bin assignment (PLAZA 5.0)
Identifier: 19.2.5.2.1.4
Parent bin: Protein homeostasis > ubiquitin-proteasome system > 26S proteasome > 19S regulatory particle > ATPase components

Genes assigned to this bin (3):
- V3.Lp_chr7_0.1G12394
- V3.Lp_chr6_0G6388
- V3.Lp_chr7_0.1G10182
